Cell division > meiotic recombination > meiotic initiation > chromosome axis protein (ASY4)
Arabidopsis thaliana, MapMan bin assignment (MapMan store resource 532)

Identifier: 13.3.1.6
Parent bin: Cell division > meiotic recombination > meiotic initiation

Genes assigned to this bin (1):
- AT2G33793 (DNA ligase-like protein)
